# Protein biosynthesis > organelle machinery > plastidial ribosome > plastidial ribosome-associated proteins > ribosome biogenesis factor (PAC)

Organism: Panicum hallii
Source: MapMan bin assignment (PLAZA 5.0)

Genes assigned to this bin (1):
- Pahal.3G291800

Identifier: 17.7.2.3.2
Parent bin: Protein biosynthesis > organelle machinery > plastidial ribosome > plastidial ribosome-associated proteins
